One subsystem of EMBL GEMs Prevotella corporis DSM 18810 JCM 8529, a genome-scale metabolic model of Prevotella corporis DSM 18810 JCM 8529: 5 reactions and 2 genes.
The model file names no subsystems; reactions are grouped by the subsystem or pathway that their identifiers have in BiGG, VMH, KEGG or MetaCyc, so a group may be only a fragment of its pathway.

reaction | equation | compartment | EC | gene rule | PMID
Hydroxymethylpyrimidine kinase (CTP) | 4-Amino-5-hydroxymethyl-2-methylpyrimidine + CTP → 4-Amino-2-methyl-5-phosphomethylpyrimidine + CDP + H+ | cytosol | - | thiD [WP_028901455_1] | -
Hydroxymethylpyrimidine kinase (UTP) | 4-Amino-5-hydroxymethyl-2-methylpyrimidine + UTP → 4-Amino-2-methyl-5-phosphomethylpyrimidine + H+ + UDP | cytosol | - | thiD [WP_028901455_1] | -
Hydroxymethylpyrimidine kinase (GTP) | 4-Amino-5-hydroxymethyl-2-methylpyrimidine + GTP → 4-Amino-2-methyl-5-phosphomethylpyrimidine + GDP + H+ | cytosol | - | thiD [WP_028901455_1] | -
5,10-methylenetetrahydrofolate reductase (FADH2) | Flavin adenine dinucleotide reduced + H+ + 5,10-Methylenetetrahydrofolate → 5-Methyltetrahydrofolate + Flavin adenine dinucleotide oxidized | cytosol | 1.7.99.5 | - | -
Phosphopantothenate-cysteine ligase | D-4'-Phosphopantothenate + CTP + L-Cysteine → N-((R)-4-Phosphopantothenoyl)-L-cysteine + CDP + H+ + Phosphate | cytosol | 6.3.2.5 | coaBC [WP_028901844_1] | -

Genes: thiD, coaBC

Subsystem: Vitamins and Cofactor Biosynthesis